Arginine and proline metabolism in Uncultured termite group 1 bacterium phylotype Rs-D17
Subsystem of Path2Models BMID000000140689, a genome-scale metabolic model of Uncultured termite group 1 bacterium phylotype Rs-D17. It holds 20 reactions and 25 genes.
The model assigns no subsystems; reactions are grouped by the KEGG pathway of their KEGG reaction, so a group may be only a fragment of its pathway. Arrows are two-way because the pipeline did not curate directions.

- L-argininium(1+) + fumarate(2-) ⇌ (N(omega)-L-arginino)succinate(1-) in the intracellular. 2-(Nomega-L-arginino)succinate arginine-lyase (fumarate-forming) (EC 4.3.2.1), encoded by TGRD_644 or MetaCyc_GJAD_688_MONOMER.
- H(+) + diphosphate(3-) + AMP + (N(omega)-L-arginino)succinate(1-) ⇌ L-citrulline zwitterion + ATP + L-aspartate(1-) in the intracellular. L-Citrulline:L-aspartate ligase (AMP-forming) (EC 6.3.4.5), encoded by TGRD_562 or MetaCyc_GJAD_603_MONOMER.
- H(+) + L-citrulline zwitterion + phosphate ⇌ L-ornithinium(1+) + carbamoyl phosphate(2-) in the intracellular. Carbamoyl-phosphate:L-ornithine carbamoyltransferase (EC 2.1.3.3), encoded by TGRD_139 or MetaCyc_GJAD_151_MONOMER.
- L-ornithinium(1+) + N-acetyl-L-glutamate(2-) ⇌ N(2)-acetyl-L-ornithine zwitterion + L-glutamate in the intracellular. N2-Acetyl-L-ornithine:L-glutamate N-acetyltransferase (EC 2.3.1.35), encoded by TGRD_671 or MetaCyc_GJAD_716_MONOMER.
- 2-oxoglutarate + N(2)-acetyl-L-ornithine zwitterion ⇌ 2-acetamido-5-oxopentanoate + L-glutamate in the intracellular. N2-Acetyl-L-ornithine:2-oxoglutarate aminotransferase (EC 2.6.1.11), encoded by TGRD_563 or MetaCyc_GJAD_604_MONOMER.
- H(+) + N-acetyl-L-gamma-glutamyl phosphate(3-) + NADPH ⇌ 2-acetamido-5-oxopentanoate + NADP(+) + phosphate in the intracellular. N-acetyl-L-glutamate-5-semialdehyde:NADP+ 5-oxidoreductase (phosphrylating) (EC 1.2.1.38), encoded by TGRD_672 or MetaCyc_GJAD_717_MONOMER.
- H2O + NADP(+) + L-glutamate ⇌ H(+) + NH4(+) + 2-oxoglutarate + NADPH in the intracellular. L-Glutamate:NADP+ oxidoreductase (deaminating) (EC 1.4.1.13, 1.4.1.2, 1.4.1.3, 1.4.1.4), encoded by TGRD_311 or TGRD_536 or MetaCyc_GJAD_337_MONOMER.
- 2-oxoglutarate + 4-hydroxy-L-glutamate(1-) ⇌ L-glutamate + D-4-hydroxy-2-oxoglutarate in the intracellular. L-erythro-4-hydroxyglutamate:2-oxoglutarate aminotransferase (EC 2.6.1.1, 2.6.1.23), encoded by TGRD_536.
- pyruvate + glyoxylate ⇌ D-4-hydroxy-2-oxoglutarate in the intracellular. D-4-Hydroxy-2-oxoglutarate glyoxylate-lyase (EC 4.1.1.3, 4.1.2.14, 4.1.3.16), encoded by TGRD_071.
- 4-hydroxy-L-glutamate(1-) + oxaloacetate ⇌ D-4-hydroxy-2-oxoglutarate + D-aspartate(1-) in the intracellular. D-Aspartate:2-oxoglutarate aminotransferase (EC 2.6.1.21), encoded by TGRD_536.
- H(+) + CoA + N-acetyl-L-glutamate(2-) ⇌ acetyl-CoA(4-) + L-glutamate in the intracellular. acetyl-CoA:L-glutamate N-acetyltransferase (EC 2.1.4.1, 2.3.1.1), encoded by TGRD_354 or TGRD_671 or MetaCyc_GJAD_716_MONOMER.
- H2O + NAD(+) + L-glutamate ⇌ H(+) + NADH(2-) + NH4(+) + 2-oxoglutarate in the intracellular. L-glutamate:NAD+ oxidoreductase (deaminating) (EC 1.4.1.2, 1.4.1.3, 1.4.1.4), encoded by TGRD_311 or TGRD_536.
- 2 H(+) + carbamoyl phosphate(2-) + ADP ⇌ CO(2) + NH4(+) + ATP in the intracellular. ATP:carbamate phosphotransferase (EC 2.7.2.2), no gene assigned.
- H(+) + carboxyspermidine ⇌ spermidine(3+) + CO(2) in the intracellular. carboxyspermidine carboxy-lyase (spermidine-forming) (EC 4.1.1.-, 4.1.1.96), encoded by TGRD_450.
- H(+) + carboxynorspermidine ⇌ CO(2) + bis(3-azaniumylpropyl)azanium in the intracellular. carboxynorspermidine carboxy-lyase (norspermidine-forming) (EC 4.1.1.-, 4.1.1.96), encoded by TGRD_450 or MetaCyc_GJAD_479_MONOMER.
- dioxygen + L-argininium(1+) ⇌ CO(2) + H2O + 4-guanidiniumylbutanamide(1+) in the intracellular. L-Arginine:oxygen 2-oxidoreductase (decarboxylating) (EC 1.13.12.1), encoded by MetaCyc_GJAD_544_MONOMER.
- H(+) + L-argininium(1+) ⇌ CO(2) + agmatinium(2+) in the intracellular. L-arginine carboxy-lyase (agmatine-forming) (EC 4.1.1.19), encoded by MetaCyc_GJAD_544_MONOMER.
- H2O + L-glutamine zwitterion ⇌ NH4(+) + L-glutamate in the intracellular. L-Glutamine amidohydrolase (EC 1.4.1.13, 1.4.7.1, 3.5.1.2, 3.5.1.38, 4.3.3.6, 6.3.5.4, 6.3.5.5), encoded by MetaCyc_GJAD_178_MONOMER or MetaCyc_GJAD_180_MONOMER or MetaCyc_GJAD_337_MONOMER.
- H2O + N(2)-acetyl-L-ornithine zwitterion ⇌ L-ornithinium(1+) + acetate in the intracellular. N2-Acetyl-L-ornithine amidohydrolase (EC 3.5.1.14, 3.5.1.16), encoded by TGRD_671 or MetaCyc_GJAD_86_MONOMER.
- ATP + N-acetyl-L-glutamate(2-) ⇌ N-acetyl-L-gamma-glutamyl phosphate(3-) + ADP in the intracellular. ATP:N-acetyl-L-glutamate 5-phosphotransferase (EC 2.7.2.8), encoded by TGRD_564 or MetaCyc_GJAD_605_MONOMER.

Genes: TGRD_562, MetaCyc_GJAD_603_MONOMER, TGRD_644, MetaCyc_GJAD_688_MONOMER, TGRD_139, MetaCyc_GJAD_151_MONOMER, TGRD_354, TGRD_671, MetaCyc_GJAD_716_MONOMER, TGRD_564, MetaCyc_GJAD_605_MONOMER, TGRD_672, MetaCyc_GJAD_717_MONOMER, TGRD_563, MetaCyc_GJAD_604_MONOMER, TGRD_536, TGRD_071, TGRD_450, MetaCyc_GJAD_479_MONOMER, MetaCyc_GJAD_86_MONOMER, TGRD_311, MetaCyc_GJAD_337_MONOMER, MetaCyc_GJAD_544_MONOMER, MetaCyc_GJAD_178_MONOMER, MetaCyc_GJAD_180_MONOMER